Organism: Oryza sativa Kitaake
Source: MapMan bin assignment (PLAZA 5.0)

Genes assigned to this bin (1):
- OsKitaake09g094700

MapMan bin: DNA damage response > mismatch repair (MMR) > MSH2-x mismatch repair heterodimer components > component MSH6
Identifier: 14.7.1.3
Parent bin: DNA damage response > mismatch repair (MMR) > MSH2-x mismatch repair heterodimer components
